Starch and sucrose metabolism in Bacteroides uniformis ERR1022322
Subsystem of AGORA2 Bacteroides uniformis ERR1022322, a genome-scale metabolic model of Bacteroides uniformis ERR1022322, version 2.01. It holds 24 reactions and 33 genes.

reaction | equation | compartment | EC | gene rule | PMID
Alpha-Amylase, Extracellular (Glygn2 -> Glygn4), periplasmatic | glycogen, structure 2 (glycogenin-1,6-{7[1,4-Glc], 4[1,4-Glc]}) + 8 H2O -> 8 D-glucose + glycogen, structure 4 (glycogenin-1,6-{2[1,4-Glc], [1,4-Glc]}) | periplasm | - | - | -
Oligo-1, 6-Glucosidase (Glygn4 -> Glygn5), Extracellular, periplasmatic | glycogen, structure 4 (glycogenin-1,6-{2[1,4-Glc], [1,4-Glc]}) + H2O -> D-glucose + glycogen, structure 5 (glycogenin-2[1,4-Glc]) | periplasm | - | - | -
Glucoamylase, Extracellular (Glygn5 -> Malt), periplasmatic | glycogen, structure 5 (glycogenin-2[1,4-Glc]) + H2O -> Tyr-194 of apo-glycogenin protein (primer for glycogen synthesis) + Maltose | periplasm | - | - | -
Amylopectin hydrolysis, periplasmatic | Amylopectin, 900 repeat units + 299 H2O -> 300 maltotriose | periplasm | - | - | -
1,4-beta-D-Glucan glucohydrolase | cellobiose + H2O -> 2 D-glucose | cytosol | 3.2.1.21 | ERR1022322.contigs.RAST.CDS.988 or ERR1022322.contigs.RAST.CDS.1703 or ERR1022322.contigs.RAST.CDS.1641 or ERR1022322.contigs.RAST.CDS.211 or ERR1022322.contigs.RAST.CDS.1992 or ERR1022322.contigs.RAST.CDS.1163 or ERR1022322.contigs.RAST.CDS.3666 or ERR1022322.contigs.RAST.CDS.116 or ERR1022322.contigs.RAST.CDS.3730 or ERR1022322.contigs.RAST.CDS.625 or ERR1022322.contigs.RAST.CDS.3890 or ERR1022322.contigs.RAST.CDS.630 or ERR1022322.contigs.RAST.CDS.3729 or ERR1022322.contigs.RAST.CDS.1056 or ERR1022322.contigs.RAST.CDS.626 or ERR1022322.contigs.RAST.CDS.3663 | -
beta-glucosidase (methyl-alpha-D-glucoside) | H2O + alpha-Methyl-D-glucoside <-> D-glucose + methanol | cytosol | 3.2.1.21 | ERR1022322.contigs.RAST.CDS.1641 or ERR1022322.contigs.RAST.CDS.211 or ERR1022322.contigs.RAST.CDS.1992 or ERR1022322.contigs.RAST.CDS.1163 or ERR1022322.contigs.RAST.CDS.988 or ERR1022322.contigs.RAST.CDS.1703 or ERR1022322.contigs.RAST.CDS.116 or ERR1022322.contigs.RAST.CDS.3730 or ERR1022322.contigs.RAST.CDS.3666 or ERR1022322.contigs.RAST.CDS.630 or ERR1022322.contigs.RAST.CDS.3729 or ERR1022322.contigs.RAST.CDS.625 or ERR1022322.contigs.RAST.CDS.3890 or ERR1022322.contigs.RAST.CDS.3663 or ERR1022322.contigs.RAST.CDS.626 or ERR1022322.contigs.RAST.CDS.1056 | -
beta-glucosidase | H2O + beta-Methylglucoside <-> D-glucose + methanol | cytosol | 3.2.1.21 | ERR1022322.contigs.RAST.CDS.3663 or ERR1022322.contigs.RAST.CDS.626 or ERR1022322.contigs.RAST.CDS.1056 or ERR1022322.contigs.RAST.CDS.630 or ERR1022322.contigs.RAST.CDS.3729 or ERR1022322.contigs.RAST.CDS.625 or ERR1022322.contigs.RAST.CDS.3890 or ERR1022322.contigs.RAST.CDS.116 or ERR1022322.contigs.RAST.CDS.3730 or ERR1022322.contigs.RAST.CDS.3666 or ERR1022322.contigs.RAST.CDS.1641 or ERR1022322.contigs.RAST.CDS.211 or ERR1022322.contigs.RAST.CDS.1992 or ERR1022322.contigs.RAST.CDS.1163 or ERR1022322.contigs.RAST.CDS.988 or ERR1022322.contigs.RAST.CDS.1703 | -
Maltose phosphorylase | Maltose + phosphate <-> beta D-Glucose 1-phosphate + D-glucose | cytosol | 2.4.1.8 | ERR1022322.contigs.RAST.CDS.2099 and ERR1022322.contigs.RAST.CDS.2099 | -
alpha,alpha-Trehalose:orthophosphate beta-D-glucosyltransferase | phosphate + Trehalose <-> beta D-Glucose 1-phosphate + D-glucose | cytosol | 2.4.1.64 | ERR1022322.contigs.RAST.CDS.2099 and ERR1022322.contigs.RAST.CDS.2099 | -
beta-fructofuranosidase | H2O + Sucrose 6-phosphate -> D-Fructose + D-Glucose 6-phosphate | cytosol | 3.2.1.26 | ERR1022322.contigs.RAST.CDS.2058 or ERR1022322.contigs.RAST.CDS.2059 or ERR1022322.contigs.RAST.CDS.2061 | -
alpha,alpha-trehalose-phosphate synthase (UDP-forming) | D-Glucose 6-phosphate + UDPglucose -> H+ + alpha,alpha-Trehalose 6-phosphate + UDP | cytosol | 2.4.1.15 | ERR1022322.contigs.RAST.CDS.3215 | -
trehalose-6-phosphate hydrolase | H2O + alpha,alpha-Trehalose 6-phosphate -> D-Glucose 6-phosphate + D-glucose | cytosol | 3.2.1.93 | ERR1022322.contigs.RAST.CDS.3628 | -
trehalose-phosphatase | H2O + alpha,alpha-Trehalose 6-phosphate -> phosphate + Trehalose | cytosol | 3.1.3.12 | ERR1022322.contigs.RAST.CDS.3215 | -
Alpha, Alpha-Trehalase | H2O + Trehalose -> 2 D-glucose | cytosol | 3.2.1.28 | ERR1022322.contigs.RAST.CDS.1118 | -
glycogen phosphorylase | Glycogen + phosphate -> D-Glucose 1-phosphate | cytosol | - | ERR1022322.contigs.RAST.CDS.787 | -
Glucose-1-phosphate cytidylyltransferase (EC 2.7.7.33) | CTP + D-Glucose 1-phosphate + H+ <-> CDPglucose + Diphosphate | cytosol | 2.7.7.33 | ERR1022322.contigs.RAST.CDS.2666 | -
Maltodextrin Glucosidase (Maltotriose) | H2O + maltotriose -> D-glucose + Maltose | cytosol | 3.2.1.20 | - | -
Amylomaltase (maltotriose) | Maltose + maltotriose -> D-glucose + Maltotetraose | cytosol | 2.4.1.25 | ERR1022322.contigs.RAST.CDS.4108 | -
Amylomaltase (maltotetraose) | Maltose + Maltotetraose -> D-glucose + maltopentaose | cytosol | 2.4.1.25 | ERR1022322.contigs.RAST.CDS.4108 | -
Amylomaltase (maltopentaose) | Maltose + maltopentaose -> D-glucose + Maltohexaose | cytosol | 2.4.1.25 | ERR1022322.contigs.RAST.CDS.4108 | -
Amylomaltase (maltohexaose) | Maltose + Maltohexaose -> D-glucose + maltoheptaose | cytosol | 2.4.1.25 | ERR1022322.contigs.RAST.CDS.4108 | -
Alpha-Glucosidase | H2O + Maltose -> 2 D-glucose | cytosol | 3.2.1.20 | (ERR1022322.contigs.RAST.CDS.1972 or ERR1022322.contigs.RAST.CDS.1159 or ERR1022322.contigs.RAST.CDS.3088) or (ERR1022322.contigs.RAST.CDS.1567 or ERR1022322.contigs.RAST.CDS.18) | -
maltose O-acetyltransferase | Acetyl-CoA + Maltose <-> Acetyl-maltose + CoA | cytosol | 2.3.1.79 | ERR1022322.contigs.RAST.CDS.2602 or ERR1022322.contigs.RAST.CDS.1372 | -
pullulane hydrolysis by alpha-1,6 pullulanase and alpha-amylase, periplasmatic | 399 H2O + pullulan (n=1200 repeat units, alpha-1,4 and alph-1,6 bounds) -> 400 maltotriose | periplasm | - | - | -

Genes: ERR1022322.contigs.RAST.CDS.4108, ERR1022322.contigs.RAST.CDS.988, ERR1022322.contigs.RAST.CDS.1703, ERR1022322.contigs.RAST.CDS.1641, ERR1022322.contigs.RAST.CDS.211, ERR1022322.contigs.RAST.CDS.1992, ERR1022322.contigs.RAST.CDS.1163, ERR1022322.contigs.RAST.CDS.3666, ERR1022322.contigs.RAST.CDS.116, ERR1022322.contigs.RAST.CDS.3730, ERR1022322.contigs.RAST.CDS.625, ERR1022322.contigs.RAST.CDS.3890, ERR1022322.contigs.RAST.CDS.630, ERR1022322.contigs.RAST.CDS.3729, ERR1022322.contigs.RAST.CDS.1056, ERR1022322.contigs.RAST.CDS.626, ERR1022322.contigs.RAST.CDS.3663, ERR1022322.contigs.RAST.CDS.2058, ERR1022322.contigs.RAST.CDS.2059, ERR1022322.contigs.RAST.CDS.2061, ERR1022322.contigs.RAST.CDS.2666, ERR1022322.contigs.RAST.CDS.787, ERR1022322.contigs.RAST.CDS.1972, ERR1022322.contigs.RAST.CDS.1159, ERR1022322.contigs.RAST.CDS.3088, ERR1022322.contigs.RAST.CDS.1567, ERR1022322.contigs.RAST.CDS.18, ERR1022322.contigs.RAST.CDS.2602, ERR1022322.contigs.RAST.CDS.1372, ERR1022322.contigs.RAST.CDS.2099, ERR1022322.contigs.RAST.CDS.3628, ERR1022322.contigs.RAST.CDS.3215, ERR1022322.contigs.RAST.CDS.1118